gibberellin biosynthesis III (early C-13 hydroxylation)

Organism: Eucalyptus grandis
Source: EgrandisCyc enzyme list, placed on PMN pathways by enzyme name (computationally predicted pathway/genome database)

Reaction steps:
1. gibberellin A12 + a reduced [NADPH-hemoprotein reductase] + dioxygen => gibberellin A53 + an oxidized [NADPH-hemoprotein reductase] + H2O (EC 1.14.14; RXN1F-143)
   enzyme: gibberellin C13 oxidase, encoded by Eucgr.H01375, Eucgr.L01127, Eucgr.F04490, Eucgr.B04037, Eucgr.B04030, Eucgr.J01019, Eucgr.J00095, Eucgr.J01022, Eucgr.K01025, Eucgr.K01015, Eucgr.K01307, Eucgr.K01305
2. gibberellin A53 + 2-oxoglutarate + dioxygen => gibberellin44 (open lactone form) + CO2 + succinate (EC 1.14.11; RXN1F-167)
   enzyme: (gibberellin-53), 2-oxoglutarate:oxygen oxidoreductase, encoded by Eucgr.E01336, Eucgr.F02524, Eucgr.F02523, Eucgr.C03750, Eucgr.K00184, Eucgr.H05152
3. gibberellin44 (open lactone form) + 2-oxoglutarate + dioxygen => H2O + gibberellin A19 + succinate + CO2 (EC 1.14.11.12; RXN1F-168)
   enzyme: (gibberellin-44), 2-oxoglutarate:oxygen oxidoreductase, encoded by Eucgr.E01336, Eucgr.F02524, Eucgr.F02523, Eucgr.C03750, Eucgr.K00184, Eucgr.H05152
4. gibberellin A19 + 2-oxoglutarate + dioxygen => H+ + gibberellin A20 + 2 CO2 + succinate (EC 1.14.11; RXN1F-169)
   enzyme: (gibberellin-19), 2-oxoglutarate:oxygen oxidoreductase, encoded by Eucgr.E01336, Eucgr.F02524, Eucgr.F02523, Eucgr.C03750, Eucgr.K00184
5. gibberellin A20 + 2-oxoglutarate + dioxygen => gibberellin A1 + succinate + CO2 (EC 1.14.11.15; RXN1F-170)
   no enzyme is linked to this step in the database
6. gibberellin A19 + 2-oxoglutarate + dioxygen => H+ + gibberellin A17 + succinate + CO2 (EC 1.14.11; RXN1F-101)
   no enzyme is linked to this step in the database
   follows step 3
7. H+ + gibberellin44 (open lactone form) + 2-oxoglutarate + dioxygen => gibberellin A38 + succinate + CO2 + H2O (EC 1.14.11; RXN-6524)
   no enzyme is linked to this step in the database
   follows step 2

Genes (18): Eucgr.H01375, Eucgr.L01127, Eucgr.F04490, Eucgr.B04037, Eucgr.B04030, Eucgr.J01019, Eucgr.J00095, Eucgr.J01022, Eucgr.K01025, Eucgr.K01015, Eucgr.K01307, Eucgr.K01305, Eucgr.E01336, Eucgr.F02524, Eucgr.F02523, Eucgr.C03750, Eucgr.K00184, Eucgr.H05152

Identifier: PWY-5035
Pathway class: Gibberellin biosynthesis
Linked pathways: gibberellin A12 -> GA12 biosynthesis
Evidence in the reference record: experimental

Summary (from the reference record of this pathway):
General Information: At the time of this review, 136 fully characterized gibberellins (starting with GA1 [PMID 5638147]) have been identified in more than a hundred vascular plant species, seven bacteria and seven fungi [PMID 11986764]. Of these gibberellins only a few have biological activity. Many of the GAs identified early in the history of the discovery of these hormones are the ones which possess the highest biological activity. These include GA1, GA3, GA4, GA5, GA6 and GA7. GA1 is the most active GA for stem elongation in Zea mays and Pisum sativum, while GA4 is the most active GA in Cucurbitaceae and in Arabidopsis thaliana. GA3 (gibberellic acid), on the other hand, has been identified in more than 40 plants and is the major GA in the fungus Gibberella fujikuroi. GA3 is used commercially to promote seed germination, stem elongation and fruit growth. In Lolium, GA5 and GA6 have been shown to enhance flowering, whilst GA1 and GA4 enhanced stem elongation [PMID 12475622]. Gibberellins are diterpenes which, in higher plants, are synthesized in the plastids from glyceraldehyde-3-phosphate and pyruvate via the isopentenyl diphosphate (IPP). They all have either 19 or 20 carbon units grouped into either four or five ring systems (see C20 skeleton and C19 skeleton, respectively). The fifth ring is a lactone ring. GAs containing a tetracyclic ent-gibberellane structure (C20 skeleton) are called C20-GAs, whereas GAs containing a pentacyclic 20-nor-ent-gibberellane structure (C19 skeleton) are called C19-GAs. C20-GAs do not usually have biological activity but can be metabolized to active C19-GAs (note that not all C19-GAs are bioactive). Gibberellins are believed to be synthesized in young tissues of the shoot and also the developing seed. It is uncertain whether young root tissues also produce gibberellins. There is also some evidence that leaves may be the source of some biosynthesis.Active gibberellins show many physiological effects, each depending on the type of gibberellin present as well as the species of plant. Some of the physiological processes stimulated by gibberellins are: i) stimulation of stem elongation by stimulating cell division and elongation, ii) stimulation of bolting/flowering in response to long days, iii) interruption of seed dormancy in plants requiring stratification or light to induce germination, iv) stimulation of enzyme production (α-amylases) in germinating cereal grains for mobilization of seed reserves, v) induction of maleness in dioecious flowers (sex expression), vi) parthenocarpic (seedless) fruit development, and vii) delay of senescence in leaves and citrus fruits. Certain commercial chemicals which are used to stunt growth do so in part because they block the synthesis of gibberellins. Some of these chemicals are phosphon D, amo-1618, cycocel, ancymidol and paclobutrazol (more inhibitors of GA biosynthesis can be found in ). During active growth, the plant will maintain gibberellin homeostasis by metabolizing most gibberellins by rapid hydroxylation to inactive conjugates. Active gibberellin A3 is degraded much slower which helps to explain the symptoms observed in the disease bakanae caused by the rice pathogen Gibberella fujikuroi. This pathogen produces large amounts of GA3 which it secretes. Inactive conjugates might be stored or translocated via the phloem and xylem before their release (activation) at the proper time and in the proper tissue. This Pathway: GA12, the first true gibberellin is synthesized in plastids (see GA12 biosynthesis). It is then further oxidized in the cytosol to a wide range of gibberellins. Depending on the sequence of hydroxylation at the 3β- and 13-positions, parallel pathways branch from GA12 to the C19-GAs, the number and prevalence of these branch pathways varying from species to species. The presence of the early 13-hydroxylation branch pathway, a pathway originating from GA12 via GA53 and leading to the hydroxylated C19 GA1 has been demonstrated in many species including maize, rice, pea and Arabidopsis thaliana [PMID 10557253, 11117879, 9154988, 7630935]. Enzymes: The reactions of this pathway are catalyzed by 2-oxoglutarate-dependent dioxygenases. The first step of this pathway is performed by a gibberellin 13-hydroxylase which to date has not been identified in any of the plant species studied. This elusive enzyme allows for the conversion of GA12 to GA53. The following enzyme of this pathway, gibberellin 20-oxidase, catalyzes the removal of C-20, thereby forming the C19-skeleton in GA20. This enzyme performs the sequential oxidation of C-20 to the alcohol and aldehyde, followed by the removal of the C atom through formation of the 4, 10-lactone ring. The alcohol intermediate (GA44) must be in its open lactone form (free alcohol) to be catalyzed by the enzyme. It is however extracted from plants in its closed δ-lactone form (GIBBERELLIN-44) which is no longer oxidized by GA20-oxidases. Although it is not certain whether this form occurs naturally in planta or is an artifact of the extraction procedure, it is interesting to note that spinach cell-free extracts contain an enzyme able to catalyze the conversion of the δ-lactone form to its free alcohol form. Additional oxidation reactions leading to the formation of growth-active GAs such as GA1 are performed by gibberellin 3-oxidases which, depending on the species, are varyingly regiospecific.
